Glycerophospholipid metabolism in Clostridium cocleatum ATCC 29902 (part 1 of 2)
Subsystem of AGORA2 Clostridium cocleatum ATCC 29902, a genome-scale metabolic model of Clostridium cocleatum ATCC 29902, version 2.01. It holds 169 reactions and 21 genes.

- 14-methyl-hexa-decanoyl-ACP + CoA <=> acyl carrier protein + fa12coa,Anteiso-C17:0 CoA Anteisoheptadecanoyl-CoA in the cytosol. 14-methyl-hexa-decanoyl-ACP[acyl-carrier-protein] transferase (EC 2.3.1.180), encoded by fabD.
- 2-methylbutanoyl-CoA(4-) + acyl carrier protein <=> 2-methylbutanoyl-ACP,2-methylbutyryl-ACP + CoA in the cytosol. 2-methylbutanoyl-CoA[acyl-carrier-protein] transferase (EC 2.3.1.180), encoded by fabD.
- 12-methyl-tetra-decanoyl-ACP + CoA <=> acyl carrier protein + fa4coa,Anteiso-C15:0 CoA Anteisopentadecanoyl-CoA in the cytosol. 12-methyl-tetra-decanoyl-ACP[acyl-carrier-protein] transferase (EC 2.3.1.180), encoded by fabD.
- acyl carrier protein + isobutyryl-CoA(4-) <=> 2-methylpropionyl-ACP,isobutyryl-ACP + CoA in the cytosol. 2-methylpropionyl-CoA[acyl-carrier-protein] transferase (EC 2.3.1.180), encoded by fabD.
- 14-methyl-pentadecanoyl-ACP + CoA <=> acyl carrier protein + fa6coa,Iso-C16:0 CoA Isohexadecanoyl-CoA in the cytosol. 14-methyl-pentadecanoyl-ACP[acyl-carrier-protein] transferase (EC 2.3.1.180), encoded by fabD.
- 15-methyl-hexa-decanoyl-ACP + CoA <=> acyl carrier protein + fa11coa, Iso-C17:0 CoA Isoheptadecanoyl-CoA in the cytosol. 15-methyl-hexa-decanoyl-ACP[acyl-carrier-protein] transferase (EC 2.3.1.180), encoded by fabD.
- 13-methyl-tetra-decanoyl-ACP + CoA <=> acyl carrier protein + fa3coa,Iso-C15:0 CoA Isopentadecanoyl-CoA in the cytosol. 13-methyl-tetra-decanoyl-ACP[acyl-carrier-protein] transferase (EC 2.3.1.180), encoded by fabD.
- 12-methyl-tridecanoyl-ACP + CoA <=> acyl carrier protein + fa1coa,Iso-C14:0 CoA Isotetradecanoyl-CoA in the cytosol. 12-methyl-tridecanoyl-ACP[acyl-carrier-protein] transferase (EC 2.3.1.180), encoded by fabD.
- acyl carrier protein + Isovaleryl-CoA <=> 3-methylbutanoyl-ACP,isovaleryl-ACP + CoA in the cytosol. 3-methylbutanoyl-CoA[acyl-carrier-protein] transferase (EC 2.3.1.180), encoded by fabD.
- CoA + Palmitoyl-ACP (n-C16:0ACP) <=> acyl carrier protein + Palmitoyl-CoA (n-C16:0CoA) in the cytosol. hexadecanoyl-ACP[acyl-carrier-protein] transferase (EC 2.3.1.180), encoded by fabD.
- CoA + Octadecanoyl-ACP (n-C18:0ACP) <=> acyl carrier protein + Stearoyl-CoA (n-C18:0CoA) in the cytosol. stearyl-ACP[acyl-carrier-protein] transferase (EC 2.3.1.180), encoded by fabD.
- CoA + Myristoyl-ACP (n-C14:0ACP) <=> acyl carrier protein + Tetradecanoyl-CoA (n-C14:0CoA) in the cytosol. tetradecanoyl-ACP[acyl-carrier-protein] transferase (EC 2.3.1.180), encoded by fabD.
- 1-tetradecanoyl-sn-glycerol 3-phosphate + Tetradecanoyl-CoA (n-C14:0CoA) => CoA + 1,2-ditetradecanoyl-sn-glycerol 3-phosphate in the cytosol. myristoyl-1-acylglycerol-3-phosphate O-acyltransferase (EC 2.3.1.51), encoded by BMW96_RS02155.
- CTP + H+ + 1,2-ditetradecanoyl-sn-glycerol 3-phosphate => CDP-1,2-ditetradecanoylglycerol + Diphosphate in the cytosol. CDP-diacylglycerol synthetase (n-C14:0) (EC 2.7.7.41), encoded by BMW96_RS01070.
- CDP-1,2-ditetradecanoylglycerol + Glycerol 3-phosphate => CMP + H+ + Phosphatidylglycerophosphate (ditetradecanoyl, n-C14:0) in the cytosol. Phosphatidylglycerol synthase (n-C14:0) (EC 2.7.8.5), encoded by BMW96_RS03240 or pgsA.
- H2O + Phosphatidylglycerophosphate (ditetradecanoyl, n-C14:0) => Phosphatidylglycerol (ditetradecanoyl, n-C14:0) + phosphate in the cytosol. phosphatidylglycerol phosphate phosphatase (n-C14:0) (EC 3.1.3.27), encoded by BMW96_RS10135 or BMW96_RS07685.
- 2 Phosphatidylglycerol (ditetradecanoyl, n-C14:0) <=> cardiolipin (tetratetradecanoyl, n-C14:0) + Glycerol in the cytosol. myristoyl-cardiolipin synthase (EC 2.7.8.-), encoded by cls.
- 2 Phosphatidylglycerol (dihexadecanoyl, n-C16:0) <=> cardiolipin (tetrahexadecanoyl, n-C16:0) + Glycerol in the cytosol. palmitoyl-cardiolipin synthase (EC 2.7.8.-), encoded by cls.
- 2 Phosphatidylglycerol (dioctadecanoyl, n-C18:0) <=> cardiolipin (tetraoctadecanoyl, n-C18:0) + Glycerol in the cytosol. stearoyl-cardiolipin synthase (EC 2.7.8.-), encoded by cls.
- 2 Phosphatidylglycerol (12-methyl-tetradecanoyl, anteiso-C15) <=> cardiolipin (12-methyl-tetradecanoyl, anteiso-C15) + Glycerol in the cytosol. anteisopentadecanoyl-cardiolipin synthase (EC 2.7.8.-), encoded by cls.
- 2 Phosphatidylglycerol (14-methyl-hexadecanoyl, anteiso-C17) <=> cardiolipin (14-methyl-hexadecanoyl, anteiso-C17) + Glycerol in the cytosol. anteisoheptadecanoyl-cardiolipin synthase (EC 2.7.8.-), encoded by cls.
- 2 Phosphatidylglycerol (12-methyltridecanoyl, iso-C14) <=> cardiolipin (12-methyl-tridecanoyl, iso-C14) + Glycerol in the cytosol. isotetradecanoyl-cardiolipin synthase (EC 2.7.8.-), encoded by cls.
- 2 Phosphatidylglycerol (13-methyltetradecanoyl, iso-C15) <=> cardiolipin (13-methyl-tetradecanoyl, iso-C15) + Glycerol in the cytosol. isopentadecanoyl-cardiolipin synthase (EC 2.7.8.-), encoded by cls.
- 2 Phosphatidylglycerol (14-methylpentadecanoyl, iso-C16) <=> cardiolipin (14-methyl-pentadecanoyl, iso-C16) + Glycerol in the cytosol. isohexadecanoyl-cardiolipin synthase (EC 2.7.8.-), encoded by cls.
- 2 Phosphatidylglycerol (15-methyl-hexadecanoyl, iso-C17) <=> cardiolipin (15-methyl-hexadecanoyl, iso-C17) + Glycerol in the cytosol. isoheptadecanoyl-cardiolipin synthase (EC 2.7.8.-), encoded by cls.
- CDP-1,2-ditetradecanoylglycerol + L-serine => CMP + H+ + phosphatidylserine (ditetradecanoyl, n-C14:0) in the cytosol. Phosphatidylserine syntase (n-C14:0) (EC 2.7.8.8), encoded by BMW96_RS07370.
- H+ + phosphatidylserine (ditetradecanoyl, n-C14:0) => CO2 + phosphatidylethanolamine (ditetradecanoyl, n-C14:0) in the cytosol. Phosphatidylserine decarboxylase (n-C14:0) (EC 4.1.1.65), encoded by BMW96_RS07375.
- 1-octadecanoyl-sn-glycerol 3-phosphate + Stearoyl-CoA (n-C18:0CoA) => CoA + 1,2-dioctadecanoyl-sn-glycerol 3-phosphate in the cytosol. stearoyl-1-acylglycerol-3-phosphate O-acyltransferase (EC 2.3.1.51), encoded by BMW96_RS02155.
- CTP + H+ + 1,2-dioctadecanoyl-sn-glycerol 3-phosphate => CDP-1,2-dioctadecanoylglycerol + Diphosphate in the cytosol. CDP-diacylglycerol synthetase (n-C18:0) (EC 2.7.7.41), encoded by BMW96_RS01070.
- CDP-1,2-dioctadecanoylglycerol + Glycerol 3-phosphate => CMP + H+ + Phosphatidylglycerophosphate (dioctadecanoyl, n-C18:0) in the cytosol. Phosphatidylglycerol synthase (n-C18:0) (EC 2.7.8.5), encoded by pgsA or BMW96_RS03240.
- H2O + Phosphatidylglycerophosphate (dioctadecanoyl, n-C18:0) => Phosphatidylglycerol (dioctadecanoyl, n-C18:0) + phosphate in the cytosol. phosphatidylglycerol phosphate phosphatase (n-C18:0) (EC 3.1.3.27), encoded by BMW96_RS07685 or BMW96_RS10135.
- CDP-1,2-dioctadecanoylglycerol + L-serine => CMP + H+ + phosphatidylserine (dioctadecanoyl, n-C18:0) in the cytosol. Phosphatidylserine syntase (n-C18:0) (EC 2.7.8.8), encoded by BMW96_RS07370.
- H+ + phosphatidylserine (dioctadecanoyl, n-C18:0) => CO2 + phosphatidylethanolamine (dioctadecanoyl, n-C18:0) in the cytosol. Phosphatidylserine decarboxylase (n-C18:0) (EC 4.1.1.65), encoded by BMW96_RS07375.
- 1-hexadecanoyl-sn-glycerol 3-phosphate + Palmitoyl-CoA (n-C16:0CoA) => CoA + 1,2-dihexadecanoyl-sn-glycerol 3-phosphate in the cytosol. palmitoyl-1-acylglycerol-3-phosphate O-acyltransferase (EC 2.3.1.51), encoded by BMW96_RS02155.
- CTP + H+ + 1,2-dihexadecanoyl-sn-glycerol 3-phosphate => CDP-1,2-dihexadecanoylglycerol + Diphosphate in the cytosol. CDP-diacylglycerol synthetase (n-C16:0) (EC 2.7.7.41), encoded by BMW96_RS01070.
- CDP-1,2-dihexadecanoylglycerol + Glycerol 3-phosphate => CMP + H+ + Phosphatidylglycerophosphate (dihexadecanoyl, n-C16:0) in the cytosol. Phosphatidylglycerol synthase (n-C16:0) (EC 2.7.8.5), encoded by pgsA or BMW96_RS03240.
- H2O + Phosphatidylglycerophosphate (dihexadecanoyl, n-C16:0) => Phosphatidylglycerol (dihexadecanoyl, n-C16:0) + phosphate in the cytosol. phosphatidylglycerol phosphate phosphatase (n-C16:0) (EC 3.1.3.27), encoded by BMW96_RS10135 or BMW96_RS07685.
- CDP-1,2-dihexadecanoylglycerol + L-serine => CMP + H+ + phosphatidylserine (dihexadecanoyl, n-C16:0) in the cytosol. Phosphatidylserine syntase (n-C16:0) (EC 2.7.8.8), encoded by BMW96_RS07370.
- H+ + phosphatidylserine (dihexadecanoyl, n-C16:0) => CO2 + phosphatidylethanolamine (dihexadecanoyl, n-C16:0) in the cytosol. Phosphatidylserine decarboxylase (n-C16:0) (EC 4.1.1.65), encoded by BMW96_RS07375.
- 1-isotetradecanoyl-sn-glycerol 3-phosphate (12-methyl-tridecanoyl, iso-C14) + fa1coa,Iso-C14:0 CoA Isotetradecanoyl-CoA => CoA + H+ + 1,2-diisotetradecanoyl-sn-glycerol 3-phosphate (12-methyl-tridecanoyl, iso-C14) in the cytosol. isotetradecanoyl-1-acylglycerol-3-phosphate O-acyltransferase (EC 2.3.1.51), encoded by BMW96_RS02155.
- CTP + H+ + 1,2-diisotetradecanoyl-sn-glycerol 3-phosphate (12-methyl-tridecanoyl, iso-C14) => CDP-1,2-diisotetradecanoylglycerol (12-methyl-tridecanoyl, iso-C14) + Diphosphate in the cytosol. isotetradecanoyl-phosphatidate cytidylyltransferase (EC 2.7.7.41), encoded by BMW96_RS01070.
- CDP-1,2-diisotetradecanoylglycerol (12-methyl-tridecanoyl, iso-C14) + Glycerol 3-phosphate => CMP + H+ + Phosphatidylglycerophosphate (12-methyltridecanoyl, iso-C14) in the cytosol. isotetradecanoyl-CDPdiacylglycerolsn-glycerol-3-phosphate 3-phosphatidyltransferase (EC 2.7.8.5), encoded by pgsA or BMW96_RS03240.
- H2O + Phosphatidylglycerophosphate (12-methyltridecanoyl, iso-C14) => Phosphatidylglycerol (12-methyltridecanoyl, iso-C14) + phosphate in the cytosol. isotetradecanoyl-Phosphatidylglycerophosphate phosphohydrolase (EC 3.1.3.27), encoded by BMW96_RS07685 or BMW96_RS10135.
- CDP-1,2-diisotetradecanoylglycerol (12-methyl-tridecanoyl, iso-C14) + L-serine => CMP + H+ + Phosphatidylserine (12-methyl-tridecanoyl, iso-C14) in the cytosol. isotetradecanoyl-CDPdiacylglycerol-serine O-phosphatidyltransferase (EC 2.7.8.8), encoded by BMW96_RS07370.
- H+ + Phosphatidylserine (12-methyl-tridecanoyl, iso-C14) => CO2 + Phosphatidylethanolamine (12-methyl-tridecanoyl, iso-C14) in the cytosol. isotetradecanoyl-phosphatidylserine decarboxylase (EC 4.1.1.65), encoded by BMW96_RS07375.
- Glycerol 3-phosphate + H+ + fa1coa,Iso-C14:0 CoA Isotetradecanoyl-CoA => 1-isotetradecanoyl-sn-glycerol 3-phosphate (12-methyl-tridecanoyl, iso-C14) + CoA in the cytosol. isotetradecanoyl-glycerol-3-phosphate O-acyltransferase (EC 2.3.1.15), encoded by plsY and plsX.
- 1-isopentadecanoyl-sn-glycerol 3-phosphate (13-methyl-tetradecanoyl, iso-C15) + fa3coa,Iso-C15:0 CoA Isopentadecanoyl-CoA => CoA + H+ + 1,2-diisopentadecanoyl-sn-glycerol 3-phosphate (13-methyl-tetradecanoyl, iso-C15) in the cytosol. isopentadecanoyl-1-acylglycerol-3-phosphate O-acyltransferase (EC 2.3.1.51), encoded by BMW96_RS02155.
- CTP + H+ + 1,2-diisopentadecanoyl-sn-glycerol 3-phosphate (13-methyl-tetradecanoyl, iso-C15) => CDP-1,2-diisopentadecanoylglycerol (13-methyl-tetradecanoyl, iso-C15) + Diphosphate in the cytosol. isopentadecanoyl-phosphatidate cytidylyltransferase (EC 2.7.7.41), encoded by BMW96_RS01070.
- CDP-1,2-diisopentadecanoylglycerol (13-methyl-tetradecanoyl, iso-C15) + Glycerol 3-phosphate => CMP + H+ + Phosphatidylglycerophosphate (13-methyltetradecanoyl, iso-C15) in the cytosol. isopentadecanoyl-CDPdiacylglycerolsn-glycerol-3-phosphate 3-phosphatidyltransferase (EC 2.7.8.5), encoded by pgsA or BMW96_RS03240.
- H2O + Phosphatidylglycerophosphate (13-methyltetradecanoyl, iso-C15) => Phosphatidylglycerol (13-methyltetradecanoyl, iso-C15) + phosphate in the cytosol. isopentadecanoyl-Phosphatidylglycerophosphate phosphohydrolase (EC 3.1.3.27), encoded by BMW96_RS07685 or BMW96_RS10135.
- CDP-1,2-diisopentadecanoylglycerol (13-methyl-tetradecanoyl, iso-C15) + L-serine => CMP + H+ + Phosphatidylserine (13-methyl-tetradecanoyl, iso-C15) in the cytosol. isopentadecanoyl-CDPdiacylglycerol-serine O-phosphatidyltransferase (EC 2.7.8.8), encoded by BMW96_RS07370.
- H+ + Phosphatidylserine (13-methyl-tetradecanoyl, iso-C15) => CO2 + Phosphatidylethanolamine (13-methyl-tetradecanoyl, iso-C15) in the cytosol. isopentadecanoyl-phosphatidylserine decarboxylase (EC 4.1.1.65), encoded by BMW96_RS07375.
- Glycerol 3-phosphate + H+ + fa3coa,Iso-C15:0 CoA Isopentadecanoyl-CoA => 1-isopentadecanoyl-sn-glycerol 3-phosphate (13-methyl-tetradecanoyl, iso-C15) + CoA in the cytosol. isopentadecanoyl-glycerol-3-phosphate O-acyltransferase (EC 2.3.1.15), encoded by plsX and plsY.
- 1-isoheptadecanoyl-sn-glycerol 3-phosphate (15-methyl-hexadecanoyl, iso-C17) + fa11coa, Iso-C17:0 CoA Isoheptadecanoyl-CoA => CoA + 1,2-diisoheptadecanoyl-sn-glycerol 3-phosphate (15-methyl-hexadecanoyl, iso-C17) in the cytosol. isoheptadecanoyl-1-acylglycerol-3-phosphate O-acyltransferase (EC 2.3.1.51), encoded by BMW96_RS02155.
- CTP + H+ + 1,2-diisoheptadecanoyl-sn-glycerol 3-phosphate (15-methyl-hexadecanoyl, iso-C17) => CDP-1,2-diisoheptadecanoylglycerol (15-methyl-hexadecanoyl, iso-C17) + Diphosphate in the cytosol. isoheptadecanoyl-phosphatidate cytidylyltransferase (EC 2.7.7.41), encoded by BMW96_RS01070.
- CDP-1,2-diisoheptadecanoylglycerol (15-methyl-hexadecanoyl, iso-C17) + Glycerol 3-phosphate => CMP + H+ + Phosphatidylglycerophosphate (15-methyl-hexadecanoyl, iso-C17) in the cytosol. isoheptadecanoyl-CDPdiacylglycerolsn-glycerol-3-phosphate 3-phosphatidyltransferase (EC 2.7.8.5), encoded by BMW96_RS03240 or pgsA.
- H2O + Phosphatidylglycerophosphate (15-methyl-hexadecanoyl, iso-C17) => Phosphatidylglycerol (15-methyl-hexadecanoyl, iso-C17) + phosphate in the cytosol. isoheptadecanoyl-Phosphatidylglycerophosphate phosphohydrolase (EC 3.1.3.27), encoded by BMW96_RS10135 or BMW96_RS07685.
- CDP-1,2-diisoheptadecanoylglycerol (15-methyl-hexadecanoyl, iso-C17) + L-serine => CMP + H+ + Phosphatidylserine (15-methyl-hexadecanoyl, iso-C17) in the cytosol. isoheptadecanoyl-CDPdiacylglycerol-serine O-phosphatidyltransferase (EC 2.7.8.8), encoded by BMW96_RS07370.
- H+ + Phosphatidylserine (15-methyl-hexadecanoyl, iso-C17) => CO2 + Phosphatidylethanolamine (15-methyl-hexadecanoyl, iso-C17) in the cytosol. isoheptadecanoyl-phosphatidylserine decarboxylase (EC 4.1.1.65), encoded by BMW96_RS07375.
- H2O + 1,2-diisoheptadecanoyl-sn-glycerol 3-phosphate (15-methyl-hexadecanoyl, iso-C17) => 1,2-Diisoheptadecanoyl-sn-glycerol + phosphate in the cytosol. isoheptadecanoyl-phosphatidic acid phosphatase (EC 3.1.3.4), no gene assigned.
- Glycerol 3-phosphate + fa11coa, Iso-C17:0 CoA Isoheptadecanoyl-CoA => 1-isoheptadecanoyl-sn-glycerol 3-phosphate (15-methyl-hexadecanoyl, iso-C17) + CoA in the cytosol. isoheptadecanoyl-glycerol-3-phosphate O-acyltransferase (EC 2.3.1.15), encoded by plsX and plsY.
- 1-isohexadecanoyl-sn-glycerol 3-phosphate (14-methyl-pentadecanoyl, iso-C16) + fa6coa,Iso-C16:0 CoA Isohexadecanoyl-CoA => CoA + H+ + 1,2-diisohexadecanoyl-sn-glycerol 3-phosphate (14-methyl-pentadecanoyl, iso-C16) in the cytosol. isohexadecanoyl-1-acylglycerol-3-phosphate O-acyltransferase (EC 2.3.1.51), encoded by BMW96_RS02155.
- CTP + H+ + 1,2-diisohexadecanoyl-sn-glycerol 3-phosphate (14-methyl-pentadecanoyl, iso-C16) => CDP-1,2-diisohexadecanoylglycerol (14-methyl-pentadecanoyl, iso-C16) + Diphosphate in the cytosol. isohexadecanoyl-phosphatidate cytidylyltransferase (EC 2.7.7.41), encoded by BMW96_RS01070.
- CDP-1,2-diisohexadecanoylglycerol (14-methyl-pentadecanoyl, iso-C16) + Glycerol 3-phosphate => CMP + H+ + Phosphatidylglycerophosphate (14-methylpentadecanoyl, iso-C16) in the cytosol. isohexadecanoyl-CDPdiacylglycerolsn-glycerol-3-phosphate 3-phosphatidyltransferase (EC 2.7.8.5), encoded by pgsA or BMW96_RS03240.
- H2O + Phosphatidylglycerophosphate (14-methylpentadecanoyl, iso-C16) => Phosphatidylglycerol (14-methylpentadecanoyl, iso-C16) + phosphate in the cytosol. isohexadecanoyl-Phosphatidylglycerophosphate phosphohydrolase (EC 3.1.3.27), encoded by BMW96_RS10135 or BMW96_RS07685.
- CDP-1,2-diisohexadecanoylglycerol (14-methyl-pentadecanoyl, iso-C16) + L-serine => CMP + H+ + Phosphatidylserine (14-methyl-pentadecanoyl, iso-C16) in the cytosol. isohexadecanoyl-CDPdiacylglycerol-serine O-phosphatidyltransferase (EC 2.7.8.8), encoded by BMW96_RS07370.
- H+ + Phosphatidylserine (14-methyl-pentadecanoyl, iso-C16) => CO2 + Phosphatidylethanolamine (14-methyl-pentadecanoyl, iso-C16) in the cytosol. isohexadecanoyl-phosphatidylserine decarboxylase (EC 4.1.1.65), encoded by BMW96_RS07375.
- Glycerol 3-phosphate + H+ + fa6coa,Iso-C16:0 CoA Isohexadecanoyl-CoA => 1-isohexadecanoyl-sn-glycerol 3-phosphate (14-methyl-pentadecanoyl, iso-C16) + CoA in the cytosol. isohexadecanoyl-glycerol-3-phosphate O-acyltransferase (EC 2.3.1.15), encoded by plsX and plsY.
- 1-anteisopentadecanoyl-sn-glycerol 3-phosphate (12-methyl-tetradecanoyl, anteiso-C15) + fa4coa,Anteiso-C15:0 CoA Anteisopentadecanoyl-CoA => CoA + H+ + 1,2-dianteisopentadecanoyl-sn-glycerol 3-phosphate (12-methyl-tetradecanoyl, anteiso-C15) in the cytosol. anteisopentadecanoyl-1-acylglycerol-3-phosphate O-acyltransferase (EC 2.3.1.51), encoded by BMW96_RS02155.
- CTP + H+ + 1,2-dianteisopentadecanoyl-sn-glycerol 3-phosphate (12-methyl-tetradecanoyl, anteiso-C15) => CDP-1,2-dianteisopentadecanoylglycerol (12-methyl-tetradecanoyl, anteiso-C15) + Diphosphate in the cytosol. anteisopentadecanoyl-phosphatidate cytidylyltransferase (EC 2.7.7.41), encoded by BMW96_RS01070.
- CDP-1,2-dianteisopentadecanoylglycerol (12-methyl-tetradecanoyl, anteiso-C15) + Glycerol 3-phosphate => CMP + H+ + Phosphatidylglycerophosphate (12-methyl-tetradecanoyl, anteiso-C15) in the cytosol. anteisopentadecanoyl-CDPdiacylglycerolsn-glycerol-3-phosphate 3-phosphatidyltransferase (EC 2.7.8.5), encoded by pgsA or BMW96_RS03240.
- H2O + Phosphatidylglycerophosphate (12-methyl-tetradecanoyl, anteiso-C15) => Phosphatidylglycerol (12-methyl-tetradecanoyl, anteiso-C15) + phosphate in the cytosol. anteisopentadecanoyl-Phosphatidylglycerophosphate phosphohydrolase (EC 3.1.3.27), encoded by BMW96_RS10135 or BMW96_RS07685.
- CDP-1,2-dianteisopentadecanoylglycerol (12-methyl-tetradecanoyl, anteiso-C15) + L-serine => CMP + H+ + Phosphatidylserine (12-methyl-tetradecanoyl, anteiso-C15) in the cytosol. anteisopentadecanoyl-CDPdiacylglycerol-serine O-phosphatidyltransferase (EC 2.7.8.8), encoded by BMW96_RS07370.
- H+ + Phosphatidylserine (12-methyl-tetradecanoyl, anteiso-C15) => CO2 + Phosphatidylethanolamine (12-methyl-tetradecanoyl, anteiso-C15) in the cytosol. anteisopentadecanoyl-phosphatidylserine decarboxylase (EC 4.1.1.65), encoded by BMW96_RS07375.
- fa4coa,Anteiso-C15:0 CoA Anteisopentadecanoyl-CoA + Glycerol 3-phosphate + H+ => 1-anteisopentadecanoyl-sn-glycerol 3-phosphate (12-methyl-tetradecanoyl, anteiso-C15) + CoA in the cytosol. anteisopentadecanoyl-glycerol-3-phosphate O-acyltransferase (EC 2.3.1.15), encoded by plsY and plsX.
- 1-anteisoheptadecanoyl-sn-glycerol 3-phosphate (14-methyl-hexadecanoyl, anteiso-C17) + fa12coa,Anteiso-C17:0 CoA Anteisoheptadecanoyl-CoA => CoA + 1,2-dianteisoheptadecanoyl-sn-glycerol 3-phosphate (14-methyl-hexadecanoyl, anteiso-C17) in the cytosol. anteisoheptadecanoyl-1-acylglycerol-3-phosphate O-acyltransferase (EC 2.3.1.51), encoded by BMW96_RS02155.
- CTP + H+ + 1,2-dianteisoheptadecanoyl-sn-glycerol 3-phosphate (14-methyl-hexadecanoyl, anteiso-C17) => CDP-1,2-dianteisoheptadecanoylglycerol (14-methyl-hexadecanoyl, anteiso-C17) + Diphosphate in the cytosol. anteisoheptadecanoyl-phosphatidate cytidylyltransferase (EC 2.7.7.41), encoded by BMW96_RS01070.
- CDP-1,2-dianteisoheptadecanoylglycerol (14-methyl-hexadecanoyl, anteiso-C17) + Glycerol 3-phosphate => CMP + H+ + Phosphatidylglycerophosphate (14-methyl-hexadecanoyl, anteiso-C17) in the cytosol. anteisoheptadecanoyl-CDPdiacylglycerolsn-glycerol-3-phosphate 3-phosphatidyltransferase (EC 2.7.8.5), encoded by pgsA or BMW96_RS03240.
- H2O + Phosphatidylglycerophosphate (14-methyl-hexadecanoyl, anteiso-C17) => Phosphatidylglycerol (14-methyl-hexadecanoyl, anteiso-C17) + phosphate in the cytosol. anteisoheptadecanoyl-Phosphatidylglycerophosphate phosphohydrolase (EC 3.1.3.27), encoded by BMW96_RS07685 or BMW96_RS10135.
- CDP-1,2-dianteisoheptadecanoylglycerol (14-methyl-hexadecanoyl, anteiso-C17) + L-serine => CMP + H+ + Phosphatidylserine (14-methyl-hexadecanoyl, anteiso-C17) in the cytosol. anteisoheptadecanoyl-CDPdiacylglycerol-serine O-phosphatidyltransferase (EC 2.7.8.8), encoded by BMW96_RS07370.
- H+ + Phosphatidylserine (14-methyl-hexadecanoyl, anteiso-C17) => CO2 + Phosphatidylethanolamine (14-methyl-hexadecanoyl, anteiso-C17) in the cytosol. anteisoheptadecanoyl-phosphatidylserine decarboxylase (EC 4.1.1.65), encoded by BMW96_RS07375.
- H2O + 1,2-dianteisoheptadecanoyl-sn-glycerol 3-phosphate (14-methyl-hexadecanoyl, anteiso-C17) => 1,2-Dianteisoheptadecanoyl-sn-glycerol + phosphate in the cytosol. anteisoheptadecanoyl-phosphatidic acid phosphatase (EC 3.1.3.4), no gene assigned.